Organism: Lentibacillus persicus. Proteins placed by automatic annotation (unreviewed entries).

Sub-pathway: L-valine from pyruvate
Step 1 of 4: acetolactate synthase (EC 2.2.1.6). Genes: SAMN05216238_11014 (A0A1I1YMV8), SAMN05216238_11015 (A0A1I1YRI0)
  2 pyruvate + H(+) = (2S)-2-acetolactate + CO2 [RHEA:25249]
Step 2 of 4: ketol-acid reductoisomerase (NADP(+)) (EC 1.1.1.86); ketol-acid reductoisomerase [NAD(P)(+)] (EC 1.1.1.383). Genes: ilvC (SAMN05216238_11016, A0A1I1YN07)
  (2R)-2,3-dihydroxy-3-methylbutanoate + NADP(+) = (2S)-2-acetolactate + NADPH + H(+) [RHEA:22068]
  (2R,3R)-2,3-dihydroxy-3-methylpentanoate + NADP(+) = (S)-2-ethyl-2-hydroxy-3-oxobutanoate + NADPH + H(+) [RHEA:13493]
Step 3 of 4: dihydroxy-acid dehydratase (EC 4.2.1.9). Genes: ilvD (SAMN05216238_11012, A0A1I1YMH0)
  (2R)-2,3-dihydroxy-3-methylbutanoate = 3-methyl-2-oxobutanoate + H2O [RHEA:24809]
  (2R,3R)-2,3-dihydroxy-3-methylpentanoate = (S)-3-methyl-2-oxopentanoate + H2O [RHEA:27694]
Step 4 of 4: branched-chain-amino-acid transaminase (EC 2.6.1.42). Genes: SAMN05216238_105117 (A0A1I1W4K9), SAMN05216238_11010 (A0A1I1YR77)
  L-isoleucine + 2-oxoglutarate = (S)-3-methyl-2-oxopentanoate + L-glutamate [RHEA:24801]
  L-valine + 2-oxoglutarate = 3-methyl-2-oxobutanoate + L-glutamate [RHEA:24813]
  L-leucine + 2-oxoglutarate = 4-methyl-2-oxopentanoate + L-glutamate [RHEA:18321]

Pathway: L-valine biosynthesis (amino-acid biosynthesis) in Lentibacillus persicus.
